Citrate cycle (TCA cycle) - Gottschalkia acidurici
KEGG pathway cad00020
Organism: Gottschalkia acidurici (Prokaryotes > Bacteria > other Bacillota > Gottschalkia)
Genes are placed on KEGG's reference pathway by orthology. The organism may not use every step.
Class: Metabolism > Carbohydrate metabolism

The citrate cycle (TCA cycle, Krebs cycle) is an important aerobic pathway for the final steps of the oxidation of carbohydrates and fatty acids. The cycle starts with acetyl-CoA, the activated form of acetate, derived from glycolysis and pyruvate oxidation for carbohydrates and from beta oxidation of fatty acids. The two-carbon acetyl group in acetyl-CoA is transferred to the four-carbon compound of oxaloacetate to form the six-carbon compound of citrate. In a series of reactions two carbons in citrate are oxidized to CO2 and the reaction pathway supplies NADH for use in the oxidative phosphorylation and other metabolic processes. The pathway also supplies important precursor metabolites including 2-oxoglutarate. At the end of the cycle the remaining four-carbon part is transformed back to oxaloacetate. According to the genome sequence data, many organisms seem to lack genes for the full cycle, but contain genes for specific segments.

## Citrate cycle, first carbon oxidation, oxaloacetate => 2-oxoglutarate (module M00010, complete in this genome)
Step 1: Oxaloacetate + Acetyl-CoA <=> Citrate. Citrate + CoA <=> Acetyl-CoA + H2O + Oxaloacetate (R00351, EC 2.3.3.3). Catalysed by citrate (Re)-synthase: Curi_c11840.
Step 2: Citrate <=> Isocitrate. Citrate <=> cis-Aconitate + H2O (R01325, EC 4.2.1.3). Catalysed by aconitate hydratase: aco (Curi_c11850). Then: Isocitrate <=> cis-Aconitate + H2O (R01900, EC 4.2.1.3). Catalysed by aconitate hydratase: aco. Alternatively: Citrate <=> Isocitrate (R01324, EC 4.2.1.3). Catalysed by aconitate hydratase: aco.
Step 3: Isocitrate => 2-Oxoglutarate. Isocitrate + NADP+ <=> Oxalosuccinate + NADPH + H+ (R01899, EC 1.1.1.42). Catalysed by isocitrate dehydrogenase: idh (Curi_c28890). Then: Oxalosuccinate <=> 2-Oxoglutarate + CO2 (R00268, EC 1.1.1.42). Catalysed by isocitrate dehydrogenase: idh. Alternatively: Isocitrate + NADP+ <=> 2-Oxoglutarate + CO2 + NADPH + H+ (R00267, EC 1.1.1.42). Catalysed by isocitrate dehydrogenase: idh.

## Citrate cycle (TCA cycle, Krebs cycle) (module M00009, partly present)
Step 1: Acetyl-CoA + Oxaloacetate <=> Citrate. Reaction R00351 (Curi_c11840), as in step 1 of module M00010.
Step 2: Citrate <=> Isocitrate. Reaction R01325 (aco), as in step 2 of module M00010. Then: Reaction R01900 (aco), as in step 2 of module M00010. Alternatively: Reaction R01324 (aco), as in step 2 of module M00010.
Step 3: Isocitrate => 2-Oxoglutarate. Reaction R01899 (idh), as in step 3 of module M00010. Then: Reaction R00268 (idh), as in step 3 of module M00010. Alternatively: Reaction R00267 (idh), as in step 3 of module M00010.
Step 4: 2-Oxoglutarate + Enzyme N6-(lipoyl)lysine => [Dihydrolipoyllysine-residue succinyltransferase] S-succinyldihydrolipoyllysine. Reaction R00621 then R03316 or R01700. No gene is listed for this step.
Step 5: [Dihydrolipoyllysine-residue succinyltransferase] S-succinyldihydrolipoyllysine <=> Succinyl-CoA + Enzyme N6-(dihydrolipoyl)lysine. Reaction R02570. No gene is listed for this step.
Step 6: Enzyme N6-(dihydrolipoyl)lysine <=> Enzyme N6-(lipoyl)lysine. Enzyme N6-(dihydrolipoyl)lysine + NAD+ <=> Enzyme N6-(lipoyl)lysine + NADH + H+ (R07618, EC 1.8.1.4). Catalysed by dihydrolipoyl dehydrogenase: lpd (Curi_c09790).
Step 7: Succinyl-CoA <=> Succinate. Reaction R00405 or R00432 or R00727 or R10343. No gene is listed for this step.
Step 8: Succinate <=> Fumarate. Reaction R02164. No gene is listed for this step.
Step 9: Fumarate <=> (S)-Malate. (S)-Malate <=> Fumarate + H2O (R01082, EC 4.2.1.2). Catalysed by fumarate hydratase subunit alpha: ttdA (Curi_c01060); fumarate hydratase subunit beta: ttdB (Curi_c01070).
Step 10: (S)-Malate => Oxaloacetate. Reaction R00342 or R00361. No gene is listed for this step.

## Further reactions
  Pyruvate <=> Acetyl-CoA. 2 Reduced ferredoxin + Acetyl-CoA + CO2 + 2 H+ <=> 2 Oxidized ferredoxin + Pyruvate + CoA (R01196, EC 1.2.7.1). Catalysed by pyruvate-ferredoxin/flavodoxin oxidoreductase: por1 (Curi_c20330), por2 (Curi_c21330).
  Pyruvate => Oxaloacetate. ATP + Pyruvate + HCO3- <=> ADP + Orthophosphate + Oxaloacetate (R00344, EC 6.4.1.1). Catalysed by pyruvate carboxylase: pyc (Curi_c11880).

## Compounds on the reference map, across all species
Pyruvate; Acetyl-CoA; 2-Oxoglutarate; Oxaloacetate; Succinate; Thiamin diphosphate; Phosphoenolpyruvate; Succinyl-CoA; Fumarate; (S)-Malate; Citrate; Isocitrate; cis-Aconitate; 2-(alpha-Hydroxyethyl)thiamine diphosphate; Oxalosuccinate; 3-Carboxy-1-hydroxypropyl-ThPP; Enzyme N6-(lipoyl)lysine; Enzyme N6-(dihydrolipoyl)lysine; [Dihydrolipoyllysine-residue succinyltransferase] S-succinyldihydrolipoyllysine; [Dihydrolipoyllysine-residue acetyltransferase] S-acetyldihydrolipoyllysine

## Modules complete in this genome
  Citrate cycle, first carbon oxidation, oxaloacetate => 2-oxoglutarate (M00010)
  Pyruvate oxidation, pyruvate => acetyl-CoA (M00307)

## Related pathways
  Glycolysis / Gluconeogenesis; Fatty acid biosynthesis; Fatty acid degradation; Oxidative phosphorylation; Arginine biosynthesis; Alanine, aspartate and glutamate metabolism; Valine, leucine and isoleucine degradation; Tyrosine metabolism; D-Amino acid metabolism; Glyoxylate and dicarboxylate metabolism
